Lipid IV(A) biosynthesis in Litoreibacter ascidiaceicola

Class: Glycolipid biosynthesis. Proteins placed by automatic annotation (unreviewed entries).

Sub-pathway: lipid IV(A) from (3R)-3-hydroxytetradecanoyl-[acyl-carrier-protein] and UDP-N-acetyl-alpha-D-glucosamine
Step 1 of 6: acyl-[acyl-carrier-protein]--UDP-N-acetylglucosamine O-acyltransferase (EC 2.3.1.129). Genes: lpxA (SAMN05444273_102449, A0A1M4W0U2)
  a (3R)-hydroxyacyl-[ACP] + UDP-N-acetyl-alpha-D-glucosamine = a UDP-3-O-[(3R)-3-hydroxyacyl]-N-acetyl-alpha-D-glucosamine + holo-[ACP] [RHEA:67812]
Step 2 of 6: UDP-3-O-acyl-N-acetylglucosamine deacetylase (EC 3.5.1.108). Genes: lpxC (SAMN05444273_11258, A0A1M5EHT6)
  a UDP-3-O-[(3R)-3-hydroxyacyl]-N-acetyl-alpha-D-glucosamine + H2O = a UDP-3-O-[(3R)-3-hydroxyacyl]-alpha-D-glucosamine + acetate [RHEA:67816]
Step 6 of 6: tetraacyldisaccharide 4'-kinase (EC 2.7.1.130). Genes: lpxK (SAMN05444273_10821, A0A1M5CYR7)
  a lipid A disaccharide + ATP = a lipid IVA + ADP + H(+) [RHEA:67840]
